Ubiquinone biosynthesis in Daphoenositta chrysoptera

Class: Cofactor biosynthesis. Proteins placed by automatic annotation (unreviewed entries).

Member: 4-hydroxybenzoate polyprenyltransferase (EC 2.5.1.39). Genes: Ubiad1 (DAPCHR_R00319, A0A7K6G0R2)
  all-trans-decaprenyl diphosphate + 4-hydroxybenzoate = 4-hydroxy-3-(all-trans-decaprenyl)benzoate + diphosphate [RHEA:44564]
  menadiol + (2E,6E,10E)-geranylgeranyl diphosphate = menaquinol-4 + diphosphate [RHEA:74083]
Other members. Genes: Coq9 (DAPCHR_R12222, A0A7K6F474), Coq8a (DAPCHR_R06964, A0A7K6FEW1)
